MapMan bin: Cell cycle organisation > DNA replication > elongation > DNA-tracking platform > sliding clamp protein (PCNA)
Species: Anthoceros agrestis
Database: MapMan bin assignment (PLAZA 5.0)
Identifier: 13.2.3.4.1
Parent bin: Cell cycle organisation > DNA replication > elongation > DNA-tracking platform

Genes assigned to this bin (1):
- AagrBONN_evm.TU.Sc2ySwM_368.185
